EIF5A hypusination in Naegleria gruberi

Class: Protein modification. Proteins placed by automatic annotation (unreviewed entries).

Member: deoxyhypusine monooxygenase (EC 1.14.99.29). Genes: NAEGRDRAFT_58670 (D2VMF5)
  [eIF5A protein]-deoxyhypusine + AH2 + O2 = [eIF5A protein]-hypusine + A + H2O [RHEA:14101]
